MapMan bin: External stimuli response > light > UV-A/blue light > phototropin-mediated photoperception
Species: Fragaria vesca
Database: MapMan bin assignment (PLAZA 5.0)
Identifier: 26.1.2.2
Parent bin: External stimuli response > light > UV-A/blue light
Child terms with annotated genes: External stimuli response > light > UV-A/blue light > phototropin-mediated photoperception > phototropin photoreceptor (2); External stimuli response > light > UV-A/blue light > phototropin-mediated photoperception > regulator kinase (BLUS) (1); External stimuli response > light > UV-A/blue light > phototropin-mediated photoperception > phototropin signalling factor (PKS) (3); External stimuli response > light > UV-A/blue light > phototropin-mediated photoperception > phototropin signalling factor (RPT2) (1)

External stimuli response > light > UV-A/blue light > phototropin-mediated photoperception > phototropin photoreceptor (2):
- FvH4_3g34270
- FvH4_2g17220

External stimuli response > light > UV-A/blue light > phototropin-mediated photoperception > regulator kinase (BLUS) (1):
- FvH4_4g03000

External stimuli response > light > UV-A/blue light > phototropin-mediated photoperception > phototropin signalling factor (PKS) (3):
FvH4_4g10470 FvH4_4g31450 FvH4_5g15090

External stimuli response > light > UV-A/blue light > phototropin-mediated photoperception > phototropin signalling factor (RPT2) (1):
FvH4_3g40860
